Organism: Gossypium hirsutum
Source: MapMan bin assignment (PLAZA 5.0)

Genes assigned to this bin (6):
Gohir.A05G350300, Gohir.A05G350400, Gohir.A10G215300, Gohir.D04G062100, Gohir.D04G062200, Gohir.D10G224400

MapMan bin: Cellular respiration > tricarboxylic acid cycle > 2-oxoglutarate dehydrogenase complex > component E1
Identifier: 2.3.4.1
Parent bin: Cellular respiration > tricarboxylic acid cycle > 2-oxoglutarate dehydrogenase complex
